FAD biosynthesis in Arthrobacter pigmenti

Class: Cofactor biosynthesis. Proteins placed by automatic annotation (unreviewed entries).

Sub-pathway: FAD from FMN
Step 1 of 1: FAD synthase (EC 2.7.7.2); riboflavin kinase (EC 2.7.1.26). Genes: BJ994_001018 (A0A846RMU3)
  FMN + ATP + H(+) = FAD + diphosphate [RHEA:17237]
  riboflavin + ATP = FMN + ADP + H(+) [RHEA:14357]
